Clusters of the STRING functional association network
Organism: Streptococcus equinus

Zinc ion transport, and Alpha/beta hydrolase fold: ARC34020.1, ARC34021.1, ARC34022.1, ARC34024.1, ARC34025.1
Terpenoid backbone biosynthesis: mvk, mvaD, ARC33930.1, fni, ARC33948.1, ARC33949.1
Mixed, incl. Helix_turn_helix, Arsenical Resistance Operon Repressor, and Metalloprotease: ARC34642.1, ARC34643.1, ARC34644.1, ARC34645.1, ARC34646.1
Mixed, incl. glycyl-tRNA aminoacylation, and Nucleoplasm: ARC33088.1, ARC33089.1, ARC33870.1, ARC33871.1, ARC33872.1, ARC33873.1, ARC33874.1, glyQ, glyS, ARC33877.1, ARC33878.1
Mixed, incl. glycyl-tRNA aminoacylation, and Nucleoplasm: ARC33873.1, ARC33874.1, glyQ, glyS, ARC33877.1, ARC33878.1
Mixed, incl. TraX protein, and HNH nucleases: ARC33077.1, ARC34735.1, ARC33078.1, ARC33079.1, ARC34396.1, ARC34397.1, ARC34398.1, A6J79_08360
Mostly uncharacterized, incl. Negative regulation of sporulation, and DNA integration: ARC33263.1, ARC33264.1, ARC33266.1, ARC33428.1, ARC33429.1, ARC33454.1, ARC33836.1, rarD, ARC33840.1, ARC33841.1, ARC33842.1, ARC33843.1, A6J79_05275, ARC33845.1, ARC34101.1, ARC34102.1, A6J79_06700, htpX, ARC34292.1, ARC34293.1, ARC34542.1, ARC34544.1, A6J79_09555, ARC34618.1, ARC34619.1
Aminoacyl-tRNA biosynthesis, and Amidase: gatB, gatA, gatC, gltX, tyrS, ARC33412.1, aspS, ARC33415.1, hisS, trpS, argS, proS, leuS, serS, metG, alaS, valS, lysS, ileS, ARC34775.1, topA, guaA, asnS, ARC34526.1, pheT, pheS, A6J79_09995, fmt, priA
Mixed, incl. Negative regulation of sporulation, and DNA integration: ARC33263.1, ARC33264.1, ARC33266.1, ARC33428.1, ARC33429.1, ARC33454.1, ARC34101.1, ARC34102.1, A6J79_06700, htpX, ARC34292.1, ARC34293.1, ARC34542.1, ARC34544.1, A6J79_09555, ARC34618.1, ARC34619.1
Mixed, incl. Negative regulation of sporulation, and Protein of unknown function (DUF1275): ARC33428.1, ARC33429.1, ARC33454.1, ARC34292.1, ARC34293.1, ARC34542.1, ARC34544.1, A6J79_09555, ARC34618.1, ARC34619.1
Mixed, incl. Nitroreductase family, and Helix-turn-helix domain: ARC33428.1, ARC33429.1, A6J79_09555, ARC34618.1, ARC34619.1
Aminoacyl-tRNA biosynthesis: gatB, gatA, gatC, gltX, tyrS, trpS, argS, proS, leuS, serS, metG, alaS, valS, lysS, ileS, ARC34775.1, topA, guaA, asnS, ARC34526.1, pheT, pheS
Mixed, incl. DNA/RNA non-specific endonuclease, and Helix_turn_helix, mercury resistance: ARC33263.1, ARC33264.1, ARC33266.1, ARC34101.1, ARC34102.1, A6J79_06700, htpX
Mixed, incl. FMN binding, and Peptidyl-serine acetylation: ARC33841.1, ARC33842.1, ARC33843.1, A6J79_05275, ARC33845.1
tRNA aminoacylation: gltX, tyrS, argS, proS, leuS, metG, alaS, valS, lysS, ileS, topA, guaA, ARC34526.1, pheT, pheS
Mixed, incl. CorA-like Mg2+ transporter protein, and Domain of unknown function (DUF4300): ARC33042.1, ARC33044.1, ARC33045.1, thiT, ARC33047.1, ARC33129.1, ARC33131.1, ARC33132.1, ARC33133.1, A6J79_01545, ARC33232.1, ARC33233.1, ARC33235.1, ARC33237.1
tRNA aminoacylation, and NAD synthase: gltX, argS, proS, leuS, metG, lysS, ileS, topA, guaA, ARC34526.1
Mixed, incl. CorA-like Mg2+ transporter protein, and Domain of unknown function (DUF4300): A6J79_01545, ARC33232.1, ARC33233.1, ARC33235.1, ARC33237.1
Mixed, incl. CorA-like Mg2+ transporter protein, and Vitamin transport: ARC33042.1, ARC33044.1, ARC33045.1, thiT, ARC33047.1
Mixed, incl. Anion channel activity, and Major Facilitator Superfamily: ARC33151.1, ARC33152.1, ARC33153.1, ARC33154.1, ARC33539.1, ARC33540.1, ARC33954.1, ARC33956.1, ARC33957.1, A6J79_06090, ARC34761.1, ARC34077.1, ARC34085.1, ARC34086.1, A6J79_07395, ARC34230.1, ARC34231.1, ARC34232.1, ARC34233.1, ARC34235.1, ARC34301.1, ARC34303.1, ARC34377.1
Mixed, incl. Anion channel activity, and Neutral amino acid transport: ARC34761.1, ARC34077.1, A6J79_07395, ARC34230.1, ARC34231.1, ARC34232.1, ARC34233.1, ARC34235.1, ARC34301.1, ARC34303.1, ARC34377.1
Mixed, incl. Anion channel activity, and Zinc-dependent metalloprotease: A6J79_07395, ARC34230.1, ARC34231.1, ARC34232.1, ARC34233.1, ARC34235.1
tRNA synthetases class I (C) catalytic domain, and Aminoacyl-tRNA editing domain: gltX, proS, metG, lysS, ileS
Major Facilitator Superfamily, and Aminoacyl-tRNA editing domain: ARC33539.1, ARC33540.1, A6J79_06090, ARC34085.1, ARC34086.1
Mixed, incl. Transposition, and Queuosine biosynthesis: A6J79_00305, ARC33010.1, ARC33011.1, ARC33012.1, ARC33023.1, ARC33024.1, ARC33026.1, dtd, ARC33576.1, ARC33578.1, ARC33579.1, ARC33580.1, ARC33583.1, ARC33618.1, A6J79_04000, ARC33797.1, ARC33814.1, ARC33815.1, ARC33816.1, ARC33849.1, ARC33862.1, ARC33918.1, ARC33919.1, ARC33920.1, ARC34050.1, ARC34051.1, ARC34052.1, ARC34053.1, ARC34054.1, ARC34055.1, ARC34056.1, ARC34057.1, ARC34058.1, A6J79_07155, ARC34187.1, ARC34188.1, ARC34266.1, ARC34267.1, ARC34298.1, A6J79_08730, ARC34470.1, queF, queE, queD, queC, ARC34475.1, ARC34476.1, ARC34479.1, A6J79_09140, ARC34547.1, brnQ, ARC34601.1, ARC34602.1, ARC34603.1, ARC34609.1, A6J79_09530
Mostly uncharacterized, incl. Queuosine biosynthesis, and CAAX-box protein processing: ARC33583.1, ARC33618.1, A6J79_04000, ARC33797.1, ARC33814.1, ARC33815.1, ARC33816.1, ARC33918.1, ARC33919.1, ARC33920.1, ARC34050.1, ARC34051.1, ARC34052.1, ARC34053.1, ARC34054.1, ARC34055.1, ARC34056.1, ARC34057.1, ARC34058.1, ARC34298.1, A6J79_08730, ARC34470.1, queF, queE, queD, queC, ARC34475.1, ARC34476.1, ARC34479.1, A6J79_09140, ARC34547.1, brnQ, ARC34601.1, ARC34602.1, ARC34603.1, ARC34609.1
Mostly uncharacterized, incl. Queuosine biosynthesis, and CAAX-box protein processing: ARC33583.1, ARC33797.1, ARC33814.1, ARC33815.1, ARC33816.1, ARC34050.1, ARC34051.1, ARC34052.1, ARC34053.1, ARC34054.1, ARC34055.1, ARC34056.1, ARC34057.1, ARC34058.1, ARC34298.1, A6J79_08730, ARC34470.1, queF, queE, queD, queC, ARC34475.1, ARC34476.1, ARC34479.1, A6J79_09140, ARC34547.1, brnQ, ARC34601.1, ARC34602.1, ARC34603.1, ARC34609.1
Mixed, incl. Queuosine biosynthesis, and CsbD-like: ARC33583.1, ARC33797.1, ARC33814.1, ARC33815.1, ARC33816.1, ARC34298.1, A6J79_08730, ARC34470.1, queF, queE, queD, queC, ARC34475.1, ARC34476.1, ARC34479.1, A6J79_09140, ARC34547.1, brnQ, ARC34601.1, ARC34602.1, ARC34603.1, ARC34609.1
Mostly uncharacterized, incl. CsbD-like, and Regulation of growth: ARC33583.1, ARC33797.1, ARC33814.1, ARC33815.1, ARC33816.1, A6J79_09140, ARC34547.1, brnQ, ARC34601.1, ARC34602.1, ARC34603.1, ARC34609.1
Mixed, incl. CsbD-like, and Glucose transmembrane transporter activity: brnQ, ARC34601.1, ARC34602.1, ARC34603.1, ARC34609.1
Mixed, incl. Regulation of growth, and Unsaturated fatty acid metabolic process: ARC33583.1, ARC33797.1, ARC33814.1, ARC33815.1, ARC33816.1
Queuosine biosynthesis, and Deaminase activity: queF, queE, queD, queC, ARC34475.1, ARC34476.1, ARC34479.1
Mixed, incl. Response to abiotic stimulus, and Lipase activity: ARC34052.1, ARC34053.1, ARC34054.1, ARC34055.1, ARC34056.1, ARC34057.1, ARC34058.1
Mixed, incl. Transposition, and DNA integration: A6J79_00305, ARC33010.1, ARC33011.1, ARC33012.1, ARC33023.1, ARC33024.1, ARC33026.1, dtd, ARC33576.1, ARC33578.1, ARC33579.1, ARC33580.1, ARC33849.1, ARC33862.1, A6J79_07155, ARC34187.1, ARC34188.1, ARC34266.1, ARC34267.1, A6J79_09530
Mixed, incl. Transposition, and Ribosomal RNA adenine dimethylases: A6J79_00305, ARC33010.1, ARC33011.1, ARC33012.1, ARC33849.1, ARC33862.1, A6J79_07155, ARC34187.1, ARC34188.1, ARC34266.1, ARC34267.1, A6J79_09530
DDE transposase sub-family, and Glucose transmembrane transporter activity: ARC33849.1, ARC33862.1, A6J79_07155, ARC34187.1, ARC34188.1, A6J79_09530
Transposition, DNA-mediated, and D-amino acid metabolic process: dtd, ARC33576.1, ARC33578.1, ARC33579.1, ARC33580.1
Mixed, incl. DNA modification, and TerD domain: ARC33483.1, ARC33484.1, ARC33485.1, ARC33486.1, ARC33847.1, ARC33848.1, ARC34758.1, ARC34089.1, ARC34090.1, ARC34091.1, ARC34092.1, ARC34093.1, ARC34094.1, ARC34095.1, ARC34096.1, ARC34097.1, ARC34098.1, ARC34099.1, ARC34100.1, ARC34772.1, A6J79_07685, ARC34372.1, ARC34501.1, ARC34502.1, ARC34503.1, ARC34504.1, ARC34505.1, ARC34506.1, ARC34507.1, ARC34508.1, ARC34509.1, ARC34510.1, ARC34552.1, ARC34553.1, ARC34554.1, ARC34555.1, A6J79_09670, ARC34631.1, ARC34632.1, ARC34633.1, ARC34634.1, ARC34635.1
Mixed, incl. DNA modification, and Regulation of growth: ARC34092.1, ARC34094.1, ARC34095.1, ARC34096.1, ARC34097.1, ARC34098.1, ARC34099.1, ARC34100.1, ARC34772.1, A6J79_07685, ARC34372.1, A6J79_09670, ARC34631.1, ARC34632.1, ARC34633.1, ARC34634.1, ARC34635.1
DNA modification: ARC34092.1, ARC34095.1, ARC34098.1, ARC34772.1, A6J79_07685, ARC34372.1, A6J79_09670, ARC34631.1, ARC34632.1, ARC34633.1, ARC34634.1
